Organism: Thellungiella parvula
Source: PlantRegMap
Method: promoter motif matches that lie in conserved elements or pass the FunTFBS conservation filter

Targets with a functional binding site (FunTFBS) (11):
Tp1g34450, Tp2g16150, Tp4g23660, Tp2g12500, Tp1g04160, Tp7g35240, Tp3g12690, Tp4g18490, Tp2g07390, Tp1g34850, Tp1g21450

Targets with a motif in a conserved element (70):
Tp3g19640, Tp7g34410, Tp7g28080, Tp5g26690, Tp6g26290, Tp2g02390, Tp5g26790, Tp5g04380, Tp2g20430, Tp3g07250, Tp2g04750, Tp2g15290, Tp3g16330, Tp3g26870, Tp5g09000, Tp1g14860, Tp7g24860, Tp5g06820, Tp5g00070, Tp7g14050, Tp5g22700, Tp4g17330, Tp3g08930, Tp5g24650, Tp1g05230,
Tp6g03210, Tp4g05360, Tp7g33100, Tp7g33900, Tp3g16320, Tp4g00660, Tp2g27860, Tp1g15930, Tp2g29020, Tp7g27640, Tp4g15330, Tp1g12070, Tp5g08060, Tp5g04660, Tp7g31650, Tp4g28400, Tp4g26540, Tp6g17230, Tp4g23650, Tp3g00720, Tp6g01080, Tp7g28350, Tp1g13110, Tp4g28850, Tp4g00210,
Tp6g00520, Tp4g23170, Tp6g33300, Tp4g23820, Tp7g05510, Tp1g37370, Tp3g00830, Tp5g27770, Tp4g25140, Tp7g00820, Tp5g29030, Tp5g13820, Tp3g10210, Tp1g22960, Tp7g27630, Tp1g38410, Tp6g08650, Tp2g04400, Tp4g14700, Tp1g27650

Regulon: Tp6g30230 targets
